# Chromatin organisation > DNA methylation > RNA-directed DNA methylation (RdDM) pathway > stabilization factor (SGS3)

Organism: Ananas comosus
Source: MapMan bin assignment (PLAZA 5.0)

Genes assigned to this bin (1):
- LOC109722930 (protein SUPPRESSOR OF GENE SILENCING 3 homolog)

Identifier: 12.5.1.3
Parent bin: Chromatin organisation > DNA methylation > RNA-directed DNA methylation (RdDM) pathway
